Organism: Mus musculus (translated from human by orthology)
Modification: phosphorylation
Evidence: text mining, prediction, high-throughput screens or automatic expansion of pathway diagrams; not curated as such by hand; the effect may be indirect

Proteins and sites reported downstream:
- Egfr: Tyr1092 [REACH; PMID 21712056]

Upstream protein: Nmb